Urea cycle in Nitrosococcus watsonii C-113

Class: Nitrogen metabolism. Proteins placed by automatic annotation (unreviewed entries).

Sub-pathway: L-ornithine and urea from L-arginine
Step 1 of 1: arginase (EC 3.5.3.1). Genes: Nwat_1416 (D8K5Z9)
  L-arginine + H2O = urea + L-ornithine [RHEA:20569]
